One subsystem of EMBL GEMs Zymobacter palmae DSM 10491, a genome-scale metabolic model of Zymobacter palmae DSM 10491: 20 reactions and 19 genes.
The model file names no subsystems; reactions are grouped by the subsystem or pathway that their identifiers have in BiGG, VMH, KEGG or MetaCyc, so a group may be only a fragment of its pathway.

1. Adenylosuccinate synthase, EC 6.3.4.4
   L-Aspartate + GTP + IMP -> N6-(1,2-Dicarboxyethyl)-AMP + GDP + 2 H+ + Phosphate  (cytosol)
   Genes: WP_027704937.1

2. Adenylsuccinate lyase, EC 4.3.2.2
   N6-(1,2-Dicarboxyethyl)-AMP <-> AMP + Fumarate  (cytosol)
   Genes: WP_027704879.1

3. Adenylosuccinate lyase, EC 4.3.2.2
   (S)-2-[5-Amino-1-(5-phospho-D-ribosyl)imidazole-4-carboxamido]succinate <-> 5-Amino-1-(5-Phospho-D-ribosyl)imidazole-4-carboxamide + Fumarate  (cytosol)
   Genes: WP_027704879.1

4. Phosphoribosylaminoimidazolecarboxamide formyltransferase, EC 2.1.2.3
   10-Formyltetrahydrofolate + 5-Amino-1-(5-Phospho-D-ribosyl)imidazole-4-carboxamide <-> 5-Formamido-1-(5-phospho-D-ribosyl)imidazole-4-carboxamide + 5,6,7,8-Tetrahydrofolate  (cytosol)
   Genes: WP_027705780.1

5. IMP cyclohydrolase, EC 3.5.4.10
   H2O + IMP <-> 5-Formamido-1-(5-phospho-D-ribosyl)imidazole-4-carboxamide  (cytosol)
   Genes: WP_027705780.1

6. Phosphoribosylglycinamide formyltransferase, EC 2.1.2.2
   10-Formyltetrahydrofolate + N1-(5-Phospho-D-ribosyl)glycinamide <-> N2-Formyl-N1-(5-phospho-D-ribosyl)glycinamide + H+ + 5,6,7,8-Tetrahydrofolate  (cytosol)
   Genes: WP_027706074.1 or WP_051523688.1

7. Aspartate carbamoyltransferase, EC 2.1.3.2
   L-Aspartate + Carbamoyl phosphate -> N-Carbamoyl-L-aspartate + H+ + Phosphate  (cytosol)
   Genes: WP_027704817.1

8. Dihydroorotase, EC 3.5.2.3
   (S)-Dihydroorotate + H2O <-> N-Carbamoyl-L-aspartate + H+  (cytosol)
   Genes: WP_084261708.1

9. CTP synthase (glutamine), EC 6.3.4.2
   ATP + L-Glutamine + H2O + UTP -> ADP + CTP + L-Glutamate + 2 H+ + Phosphate  (cytosol)
   Genes: WP_027704980.1

10. Dihydoorotic acid dehydrogenase (quinone8)
   (S)-Dihydroorotate + Ubiquinone-8 -> Orotate + Ubiquinol-8  (cytosol)
   Genes: WP_027704911.1

11. Orotate phosphoribosyltransferase, EC 2.4.2.10
   Orotidine 5'-phosphate + Diphosphate <-> Orotate + 5-Phospho-alpha-D-ribose 1-diphosphate  (cytosol)
   Genes: WP_027704455.1

12. Glutamine phosphoribosyldiphosphate amidotransferase, EC 2.4.2.14
   L-Glutamine + H2O + 5-Phospho-alpha-D-ribose 1-diphosphate -> L-Glutamate + Diphosphate + 5-Phospho-beta-D-ribosylamine  (cytosol)
   Genes: WP_027704656.1

13. Phosphoribosylglycinamide synthase, EC 6.3.4.13
   ATP + Glycine + 5-Phospho-beta-D-ribosylamine <-> ADP + N1-(5-Phospho-D-ribosyl)glycinamide + H+ + Phosphate  (cytosol)
   Genes: WP_027704653.1

14. Dihydroorotic acid (menaquinone-8)
   (S)-Dihydroorotate + Menaquinone 8 -> Menaquinol 8 + Orotate  (cytosol)
   Genes: WP_027704911.1 or (WP_027704841.1 and WP_051523737.1)

15. Dihydoorotic acid dehydrogenase  irreversible, EC 1.3.99.11
   (S)-Dihydroorotate + O2 -> Hydrogen peroxide + Orotate  (cytosol)
   Genes: WP_027704911.1

16. IMP dehydrogenase, EC 1.1.1.205
   H2O + IMP + NAD+ -> H+ + NADH + Xanthosine 5'-phosphate  (cytosol)
   Genes: WP_027706021.1

17. GMP synthase, EC 6.3.5.2
   ATP + Ammonium + Xanthosine 5'-phosphate -> AMP + GMP + 2 H+ + Diphosphate  (cytosol)
   Genes: WP_027705709.1

18. GMP synthase, EC 6.3.5.2
   ATP + L-Glutamine + H2O + Xanthosine 5'-phosphate -> AMP + L-Glutamate + GMP + 2 H+ + Diphosphate  (cytosol)
   Genes: WP_027705709.1 or WP_027706020.1

19. Orotidine-5'-phosphate decarboxylase, EC 4.1.1.23
   H+ + Orotidine 5'-phosphate -> CO2 + UMP  (cytosol)
   Genes: WP_027706052.1

20. Phosphoribosylaminoimidazolesuccinocarboxamide synthase, EC 6.3.2.6
   5-amino-1-(5-phospho-D-ribosyl)imidazole-4-carboxylate + L-Aspartate + ATP -> (S)-2-[5-Amino-1-(5-phospho-D-ribosyl)imidazole-4-carboxamido]succinate + ADP + H+ + Phosphate  (cytosol)
   Genes: WP_038277753.1

Subsystem: Purine and Pyrimidine Biosynthesis